3-deoxy-D-manno-octulosonate biosynthesis in Flavobacterium aquaticum

Class: Carbohydrate biosynthesis. Proteins placed by automatic annotation (unreviewed entries).

Sub-pathway: 3-deoxy-D-manno-octulosonate from D-ribulose 5-phosphate
Step 2 of 3: 3-deoxy-8-phosphooctulonate synthase (EC 2.5.1.55). Genes: B0I03_101309 (A0A327Z422)
  D-arabinose 5-phosphate + phosphoenolpyruvate + H2O = 3-deoxy-alpha-D-manno-2-octulosonate-8-phosphate + phosphate [RHEA:14053]
